A KEGG organism pathway
Organism: Koleobacter methoxysyntrophicus (Prokaryotes > Bacteria > Clostridia > Koleobacter)
Genes are placed on KEGG's reference pathway by orthology. The organism may not use every step.

Reactions
- Carbamoyl phosphate => Carbamate. ATP + Carbamate <=> ADP + Carbamoyl phosphate (R01395, EC 2.7.2.2). Catalysed by carbamate kinase: arcC1_1 (H0A61_01412), arcC1_2 (H0A61_01431).
- Ammonia => L-Glutamine. ATP + L-Glutamate + Ammonia <=> ADP + Orthophosphate + L-Glutamine (R00253, EC 6.3.1.2). Catalysed by glutamine synthetase: glnA_1 (H0A61_01185), glnA_2 (H0A61_02074).
- L-Glutamate <=> Ammonia. L-Glutamate + NAD+ + H2O <=> 2-Oxoglutarate + Ammonia + NADH + H+ (R00243, EC 1.4.1.2). Catalysed by glutamate dehydrogenase: rocG (H0A61_02565).
- CO2 => HCO3-. HCO3- + H+ <=> CO2 + H2O (R10092, EC 4.2.1.1). Catalysed by carbonic anhydrase: yrdA (H0A61_02371).
- 2-Nitropropane => Nitrite. Ethylnitronate + Oxygen + Reduced FMN <=> Acetaldehyde + Nitrite + FMN + H2O (R00025, EC 1.13.12.16). Catalysed by nitronate monooxygenase: H0A61_02848.

The pathway described above: Nitrogen metabolism - Koleobacter methoxysyntrophicus
KEGG pathway kme00910
Class: Metabolism > Energy metabolism

The biological process of the nitrogen cycle is a complex interplay among different microorganisms catalyzing different reactions, where nitrogen is found in various oxidation states ranging from +5 in nitrate to -3 in ammonia. The core nitrogen cycle involves four reduction pathways and two oxidation pathways. Nitrogen fixation is the process of reducing atmospheric molecular nitrogen to ammonia, a biologically useful reduced form incorporated into amino acids and other vital compounds. The ability of fixing atmospheric nitrogen by the nitrogenase enzyme complex is present in restricted prokaryotes (diazotrophs). The other reduction pathways are assimilatory nitrate reduction and dissimilatory nitrate reduction both for conversion to ammonia, and denitrification. Denitrification is a respiration in which nitrate or nitrite is reduced as a terminal electron acceptor under low oxygen or anoxic conditions, producing gaseous nitrogen compounds (N2, NO and N2O) to the atmosphere. The two oxidation pathways are nitrification and anaerobic ammonium oxidation (anammox). Nitrification is the oxidation of ammonia (NH3) with oxygen into nitrite followed by the oxidation of nitrite into nitrate. The first step is performed by ammonia-oxidizing microorganisms (e.g., Nitrosomonas and Nitrosococcus) and the second step by nitrite-oxidizing microorganisms (e.g., Nitrobacter). Anammox is a biochemical process of oxidizing ammonium (NH4+) into dinitrogen gas (N2) using nitrite as an electron acceptor. It occurs in the anammoxosome, a membrane bound compartment inside the cytoplasm, of anammox bacteria (e.g., Planctomycetes).
